A KEGG organism pathway
Organism: Devosia algicola (Prokaryotes > Bacteria > Alphaproteobacteria > Devosia)
The steps and any description are KEGG's general ones. This genome's genes are matched to them by orthology.

[Reaction sequence 1 (genes listed for only part of it)]
1. D-Glucose 1-phosphate => ADP-glucose. Reaction R00948. No gene is listed for this step.
2. ADP-glucose => Amylose. Reaction R02421. No gene is listed for this step.
3. Amylose <=> Starch (R02110, EC 2.4.1.18). Catalysed by 1,4-alpha-glucan branching enzyme: glgB (PSQ19_07530).
4. Starch => Maltodextrin. Reaction R11261. No gene is listed for this step.
5. Maltodextrin <=> 1-alpha-D-[(1->4)-alpha-D-Glucosyl](n-1)-alpha-D-glucopyranoside (R01824, EC 5.4.99.15). Catalysed by (1->4)-alpha-D-glucan 1-alpha-D-glucosylmutase: treY (PSQ19_03420).
6. 1-alpha-D-[(1->4)-alpha-D-Glucosyl](n-1)-alpha-D-glucopyranoside => alpha,alpha-Trehalose. 1-alpha-D-[(1->4)-alpha-D-Glucosyl](n-1)-alpha-D-glucopyranoside + H2O <=> alpha,alpha-Trehalose + Maltodextrin (R11256, EC 3.2.1.141). Catalysed by maltooligosyltrehalose trehalohydrolase: treZ (PSQ19_03425).

[Further reactions]
  D-Glucose 1-phosphate => UDP-glucose. UTP + D-Glucose 1-phosphate <=> Diphosphate + UDP-glucose (R00289, EC 2.7.7.9). Catalysed by UTP--glucose-1-phosphate uridylyltransferase: galU (PSQ19_10215).
  D-Glucose 1-phosphate <=> D-Glucose 6-phosphate (R08639, EC 5.4.2.2). Catalysed by phosphoglucomutase: PSQ19_07515.
  D-Glucose => D-Glucose 6-phosphate. ATP + D-Glucose <=> ADP + D-Glucose 6-phosphate (R00299, EC 2.7.1.2). Catalysed by glucokinase: PSQ19_17580.
  D-Glucose 6-phosphate <=> D-Fructose 6-phosphate (R00771, EC 5.3.1.9). Catalysed by glucose-6-phosphate isomerase: pgi (PSQ19_04415).
  Starch => D-Glucose. Starch + H2O <=> D-Glucose + Starch (R01790, EC 3.2.1.3). Catalysed by glucoamylase: PSQ19_19195.
  Maltose => D-Glucose. Maltose + H2O <=> 2 D-Glucose (R00028, EC 3.2.1.20). Catalysed by alpha-glucosidase: PSQ19_17685.
  Dextrin => D-Glucose. Dextrin + H2O <=> D-Glucose + Dextrin (R01791, EC 3.2.1.3). Catalysed by glucoamylase: PSQ19_19195.
  Sucrose => D-Glucose + D-Fructose. Sucrose + H2O <=> D-Fructose + D-Glucose (R00801, EC 3.2.1.20). Catalysed by alpha-glucosidase: PSQ19_17685.
  D-Fructose => D-Fructose 6-phosphate. ATP + D-Fructose <=> ADP + D-Fructose 6-phosphate (R00760, EC 2.7.1.4). Catalysed by fructokinase: PSQ19_10285.

Name of this pathway: Starch and sucrose metabolism - Devosia algicola
KEGG pathway dag00500
Class: Metabolism > Carbohydrate metabolism
